L-lysine biosynthesis via DAP pathway in Symbiodinium necroappetens

Class: Amino-acid biosynthesis. Proteins placed by automatic annotation (unreviewed entries).

Sub-pathway: (S)-tetrahydrodipicolinate from L-aspartate
Step 1 of 4: aspartate kinase (EC 2.7.2.4). Genes: SNEC2469_LOCUS9768 (A0A812PLA6)
  L-aspartate + ATP = 4-phospho-L-aspartate + ADP [RHEA:23776]
Step 3 of 4: 4-hydroxy-tetrahydrodipicolinate synthase (EC 4.3.3.7). Genes: dapA (SNEC2469_LOCUS6388, A0A812MH59), DHDPS1 (SNEC2469_LOCUS21080, A0A812XD01)
  L-aspartate 4-semialdehyde + pyruvate = (2S,4S)-4-hydroxy-2,3,4,5-tetrahydrodipicolinate + H2O + H(+) [RHEA:34171]

Not placed at a step:
Member: 3-isopropylmalate dehydrogenase (EC 1.1.1.85); 3-isopropylmalate dehydratase (EC 4.2.1.33). Genes: leuC (SNEC2469_LOCUS9795, A0A812QEI6)
  (2R,3S)-3-isopropylmalate + NAD(+) = 4-methyl-2-oxopentanoate + CO2 + NADH [RHEA:32271]
  (2R,3S)-3-isopropylmalate = (2S)-2-isopropylmalate [RHEA:32287]
Other members. Genes: glnD (SNEC2469_LOCUS9765, A0A812Q3A7), AK1 (SNEC2469_LOCUS33971, A0A813CBZ2)
